cuticular wax biosynthesis

Organism: Salvia miltiorrhiza Bunge
Source: RedsageCyc enzyme list, placed on PMN pathways by enzyme name (computationally predicted pathway/genome database)

Reactions in order:
1. a very-long-chain fatty acyl-CoA + NADPH + H+ => a very-long-chain fatty aldehyde + coenzyme A + NADP+ (EC 1.2.1; RXN-1021)
   no enzyme is linked to this step in the database
2. a very-long-chain fatty aldehyde => an alkane + carbon monoxide (EC 4.1.99.5; RXN-1025)
   enzyme: fatty aldehyde decarbonylase, encoded by SMIL_00026461, SMIL_00029661, SMIL_00029662, SMIL_00005142, SMIL_00002731, SMIL_00002732, SMIL_00008291, SMIL_00007482, SMIL_00008489
3. an alkane => a secondary alcohol (RXN-1022)
   enzyme: midchain alkane hydroxylase, encoded by SMIL_00010469, SMIL_00010470, SMIL_00028892, SMIL_00028893, SMIL_00007256, SMIL_00022434, SMIL_00024416, SMIL_00029851, SMIL_00004198, SMIL_00019179, SMIL_00004565, SMIL_00026586, SMIL_00014069, SMIL_00007527, SMIL_00007528, SMIL_00007529
4. a secondary alcohol + an oxidized electron carrier => a ketone + a reduced two electron carrier (EC 1.1.99; RXN-1023)
   no enzyme is linked to this step in the database
5. a very-long-chain fatty acyl-CoA + 2 NADPH + 2 H+ => a very-long-chain fatty alcohol + 2 NADP+ + coenzyme A (EC 1.2.1; RXNQT-4192)
   no enzyme is linked to this step in the database
6. a very-long-chain fatty alcohol + a long-chain fatty acyl-CoA => a wax ester + coenzyme A (EC 2.3.1.75; RXNQT-4193)
   no enzyme is linked to this step in the database

Genes (25): SMIL_00026461, SMIL_00029661, SMIL_00029662, SMIL_00005142, SMIL_00002731, SMIL_00002732, SMIL_00008291, SMIL_00007482, SMIL_00008489, SMIL_00010469, SMIL_00010470, SMIL_00028892, SMIL_00028893, SMIL_00007256, SMIL_00022434, SMIL_00024416, SMIL_00029851, SMIL_00004198, SMIL_00019179, SMIL_00004565, SMIL_00026586, SMIL_00014069, SMIL_00007527, SMIL_00007528, SMIL_00007529

Identifier: PWY-282
Pathway class: Epidermal Structures; Fatty Acid and Lipid Biosynthesis
Linked pathways: a very-long-chain fatty acyl-CoA -> very long chain fatty acid biosynthesis I
Evidence in the reference record: experimental
References: PMID 10330468, 16980563, 18621978, 17905869

Summary (from the reference record of this pathway):
Above-ground epidermal surfaces of vascular plants are covered by a lipophilic layer known as the cuticle. Plant cuticles are composed of cutin (cutin biosynthesis) and cuticular wax. The major components of cuticular wax are very long chain fatty acids (chain length is greater than 18 carbon) and very long chain fatty acid derived aldehydes, alkanes, secondary alcohols, ketones, primary alcohols, and wax esters. The composition of cuticular wax varies among species and even within species in different tissues and at different developmental stages.
